Organism: Vaccinium macrocarpon
Source: MapMan bin assignment (PLAZA 5.0)

Genes assigned to this bin (3):
- vmacro06661
- vmacro13281
- vmacro09830

MapMan bin: Protein biosynthesis > ribosome biogenesis > large ribosomal subunit (LSU) > LSU proteome > component RPL36
Identifier: 17.1.2.1.37
Parent bin: Protein biosynthesis > ribosome biogenesis > large ribosomal subunit (LSU) > LSU proteome
